Organism: Slackia heliotrinireducens DSM 20476. Proteins placed by automatic annotation (unreviewed entries).

Sub-pathway: glycine from L-serine
Step 1 of 1: glycine hydroxymethyltransferase (EC 2.1.2.1). Genes: glyA (Shel_21550, C7N8D0)
  (6R)-5,10-methylene-5,6,7,8-tetrahydrofolate + glycine + H2O = (6S)-5,6,7,8-tetrahydrofolate + L-serine [RHEA:15481]

Pathway: glycine biosynthesis (amino-acid biosynthesis) in Slackia heliotrinireducens DSM 20476.
